Glycerol degradation via glycerol kinase pathway in Bacillus spizizenii TU-B-10

Class: Polyol metabolism. Proteins placed by automatic annotation (unreviewed entries).

Sub-pathway: sn-glycerol 3-phosphate from glycerol
Step 1 of 1: glycerol kinase (EC 2.7.1.30). Genes: glpK (GYO_1217, G4NUM7)
  glycerol + ATP = sn-glycerol 3-phosphate + ADP + H(+) [RHEA:21644]

Sub-pathway: glycerone phosphate from sn-glycerol 3-phosphate (anaerobic route)
Step 1 of 1: glycerol-3-phosphate dehydrogenase (EC 1.1.5.3). Genes: GYO_1218 (G4NUM8)
  a quinone + sn-glycerol 3-phosphate = dihydroxyacetone phosphate + a quinol [RHEA:18977]
